Toluene degradation in Mycobacterium engbaekii
Subsystem of 188915.3 (emmamglass/ProbioticsAndWomensHealth), a genome-scale metabolic model of Mycobacterium engbaekii. It holds 9 reactions and 18 genes.
The model file names no subsystems; reactions are grouped by the subsystem or pathway that their identifiers have in BiGG, VMH, KEGG or MetaCyc, so a group may be only a fragment of its pathway.
Gene identifiers with a prefix, such as mhib:MHIB_29670, appear to be sequence matches in KEGG and can belong to other species.

1. toluene, ferredoxin:oxygen oxidoreductase (rxn11959_c), EC 1.14.13.-, 1.14.15.-
   Phenylcarbinol + H2O + Oxidizedferredoxin <=> Toluol + O2 + 2 H+ + Reducedferredoxin  (cytosol)
   Genes: mhib:MHIB_29670 or mhib:MHIB_29660 or mhib:MHIB_29680 or mhib:MHIB_29690 or mhib:MHIB_29700

2. Toluene,Nadph:Oxogen Oxidoreductase (3-Hydroxylating) (rxn02541_c), EC 1.14.13.-
   NADPH + O2 + H+ + Toluol => m-Cresol + H2O + NADP  (cytosol)
   Genes: mhib:MHIB_29670 or mhib:MHIB_29660 or mhib:MHIB_29680 or mhib:MHIB_29690 or mhib:MHIB_29700

3. Toluene,NADPH:oxogen oxidoreductase (2-hydroxylating) (rxn02540_c), EC 1.14.13.7
   NADPH + O2 + H+ + Toluol => o-Cresol + H2O + NADP  (cytosol)
   Genes: mhib:MHIB_39890

4. o-Cresol,NADPH:oxogen oxidoreductase (2-hydroxylating) (rxn02577_c), EC 1.14.13.7
   NADPH + O2 + H+ + o-Cresol => H2O + NADP + 3-Methylcatechol  (cytosol)
   Genes: mhib:MHIB_39890

5. R05599 (rxn30972_c), EC 4.2.1.-
   E-Phenylitaconyl-CoA + H2O <=> (Hydroxymethylphenyl)succinyl-CoA  (cytosol)
   Genes: mjd:JDM601_2016 or mhib:MHIB_00880 or fal:FRAAL3397

6. Dienelactone Hydrolase (rxn16084_c), EC 3.1.1.45
   2-Chloro-5-methyl-cis-dienelactone + H2O <=> 2-Chloro-5-methylmaleylacetate + H+  (cytosol)
   Genes: mjd:JDM601_2105 or tpx:Turpa_0281 or dpg:DESPIGER_0862 or mhib:MHIB_19560

7. Dienelactone Hydrolase (rxn16082_c), EC 3.1.1.45
   3-Chloro-2-methylmaleylacetate + H+ => 3-Chloro-2-methyldienelactone + H2O  (cytosol)
   Genes: mjd:JDM601_2105 or tpx:Turpa_0281 or dpg:DESPIGER_0862 or mhib:MHIB_19560

8. rxn03867 (rxn03867_c), EC 2.3.1.-, 2.3.1.M17
   Benzoylsuccinyl-CoA + CoA <=> Succinyl-CoA + Benzoyl-CoA  (cytosol)
   Genes: dov:DSCO28_65760 or dgi:Desgi_0641 or dwd:DSCW_52910

9. rxn03868 (rxn03868_c), EC 2.8.3.15
   Benzylsuccinate + Succinyl-CoA <=> Benzylsuccinyl-CoA + Succinate  (cytosol)
   Genes: bfz:BAU07_03775 or amq:AMETH_4630